Chlorophyll a biosynthesis II

Organism: Corymbia citriodora
Source: Plant Reactome R-CCI-1119605; GO: chlorophyll biosynthetic process (GO:0015995)

Inferred computationally, by protein orthology, from the curated rice pathway; names of forms and residue numbers follow that pathway's proteins.

Part of: Cofactor biosyntheses

Steps in order:

Step 1: geranylgeranyl-chlorophyll a+NADPH->dihydrogeranylgeranyl-chlorophyll a+NADP+
geranylgeranyl-chlorophyll a + NADPH => dihydrogeranylgeranyl-chlorophyll a + NADP+
Takes place in: plastid stroma
Catalyst: gene-BT93_B1788
Next: step 2

Step 2: dihydrogeranylgeranyl-chlorophyll a+NADPH->tetrahydrogeranylgeranyl-chlorophyll a+NADP+
dihydrogeranylgeranyl-chlorophyll a + NADPH => tetrahydrogeranylgeranyl-chlorophyll a + NADP+
Takes place in: plastid stroma
Catalyst: gene-BT93_B1788
Next: step 3

Step 3: tetrahydrogeranylgeranyl-chlorophyll a+NADPH->chlorophyll a+NADP+
tetrahydrogeranylgeranyl-chlorophyll a + NADPH => chlorophyll a + NADP+
Takes place in: plastid stroma
Catalyst: gene-BT93_B1788

Genes (1): gene-BT93_B1788